# Glycerolipid metabolism - Cebus imitator (Panamanian white-faced capuchin)
KEGG pathway cimi00561
Organism: Cebus imitator (Panamanian white-faced capuchin) (Eukaryotes > Animals > Mammals > Primates)
The steps and any description are KEGG's general ones. This genome's genes are matched to them by orthology.
Class: Metabolism > Lipid metabolism

## Triacylglycerol biosynthesis (module M00089, complete in this genome)
(1) sn-Glycerol 3-phosphate => 1-Acyl-sn-glycerol 3-phosphate. sn-Glycerol 3-phosphate + Acyl-CoA <=> 1-Acyl-sn-glycerol 3-phosphate + CoA (R00851, EC 2.3.1.15). Catalysed by glycerol-3-phosphate O-acyltransferase 1/2: GPAM (108292694), 108297079, 108298679; glycerol-3-phosphate O-acyltransferase 3/4: GPAT4 (108293240), GPAT3 (108305564).
(2) 1-Acyl-sn-glycerol 3-phosphate => Phosphatidate. Phosphatidate + CoA <=> 1-Acyl-sn-glycerol 3-phosphate + Acyl-CoA (R02241, EC 2.3.1.51). Catalysed by lysophosphatidate acyltransferase: AGPAT2 (108287310), AGPAT1 (108300110); lysocardiolipin and lysophospholipid acyltransferase: LCLAT1 (108284962); lysophospholipid acyltransferase 1/2: MBOAT2 (108301799), MBOAT1 (108314945); lysophosphatidic acid acyltransferase / lysophosphatidylinositol acyltransferase: AGPAT4 (108310830), AGPAT3 (108311196); lysophosphatidiate acyltransferase: AGPAT5 (108293121).
(3) Phosphatidate => 1,2-Diacyl-sn-glycerol. Phosphatidate + H2O <=> 1,2-Diacyl-sn-glycerol + Orthophosphate (R02239, EC 3.1.3.4). Catalysed by phospholipid phosphatase: 108298192, 108298465, 108298632, 108299045, 108299048, PLPP3 (108314878), 108315775, 108317230, PLPP1 (108317964), 119468156; phosphatidate phosphatase LPIN: LPIN3 (108291467), LPIN1 (108302324), LPIN2 (108302477); diacylglycerol diphosphate phosphatase / phosphatidate phosphatase: PLPP4 (108289221), PLPP5 (108310072).
(4) 1,2-Diacyl-sn-glycerol => Triacylglycerol. Triacylglycerol + CoA <=> 1,2-Diacyl-sn-glycerol + Acyl-CoA (R02251, EC 2.3.1.20). Catalysed by diacylglycerol O-acyltransferase 1: DGAT1 (108291330); diacylglycerol O-acyltransferase 2: DGAT2 (108307606); 2-acylglycerol O-acyltransferase 3: MOGAT3 (108307956).

## Acylglycerol degradation (module M00098, complete in this genome)
(1) Triacylglycerol => 1,2-Diacyl-sn-glycerol. Triacylglycerol + H2O <=> 1,2-Diacyl-sn-glycerol + Fatty acid (R02250, EC 3.1.1.3). Catalysed by bile salt-stimulated lipase: CEL (108295411), 108295412; patatin-like phospholipase domain-containing protein 3: PNPLA3 (108305011); pancreatic triacylglycerol lipase: PNLIP (108314772); pancreatic lipase-related protein 1: PNLIPRP1 (108314771); pancreatic lipase-related protein 2: 108314770; pancreatic lipase-related protein 3: PNLIPRP3 (108314773); gastric triacylglycerol lipase: LIPF (108290332); patatin-like phospholipase domain-containing protein 2: PNPLA2 (108288767); hepatic triacylglycerol lipase: LIPC (108306812); endothelial lipase: LIPG (108305102).
(2) 1,2-Diacyl-sn-glycerol => 1-Acylglycerol. 1,2-Diacyl-sn-glycerol + H2O <=> 1-Acylglycerol + Fatty acid (R02687, EC 3.1.1.3). Catalysed by bile salt-stimulated lipase: CEL, 108295412; patatin-like phospholipase domain-containing protein 3: PNPLA3; pancreatic triacylglycerol lipase: PNLIP; pancreatic lipase-related protein 1: PNLIPRP1; pancreatic lipase-related protein 2: 108314770; pancreatic lipase-related protein 3: PNLIPRP3; gastric triacylglycerol lipase: LIPF; patatin-like phospholipase domain-containing protein 2: PNPLA2; hepatic triacylglycerol lipase: LIPC; endothelial lipase: LIPG.
(3) 1-Acylglycerol => Glycerol. 1-Acylglycerol + H2O <=> Glycerol + Fatty acid (R01351, EC 3.1.1.23). Catalysed by acylglycerol lipase: MGLL (108291539); abhydrolase domain-containing protein 16A: ABHD16A (108299841).

## Further reactions
* Glycerol => sn-Glycerol 3-phosphate. ATP + Glycerol <=> ADP + sn-Glycerol 3-phosphate (R00847, EC 2.7.1.30). Catalysed by glycerol kinase: 108283434, GK2 (108296786), GK (108317790).
* 1-Acylglycerol => 1-Acyl-sn-glycerol 3-phosphate. ATP + 1-Acylglycerol <=> ADP + 1-Acyl-sn-glycerol 3-phosphate (R02757, EC 2.7.1.94). Catalysed by acylglycerol kinase: AGK (108283425).
* 1-Acylglycerol => 1,2-Diacyl-sn-glycerol. Acyl-CoA + 1-Acylglycerol <=> CoA + 1,2-Diacyl-sn-glycerol (R03755, EC 2.3.1.22). Catalysed by 2-acylglycerol O-acyltransferase 3: MOGAT3; 2-acylglycerol O-acyltransferase 2: MOGAT2 (108307605); 2-acylglycerol O-acyltransferase 1: MOGAT1 (108309130); DGAT1/2-independent enzyme synthesizing storage lipids: TMEM68 (108306727).
* 1,2-Diacyl-sn-glycerol => Phosphatidate. ATP + 1,2-Diacyl-sn-glycerol <=> ADP + Phosphatidate (R02240, EC 2.7.1.107). Catalysed by diacylglycerol kinase (ATP): DGKI (108286456), 108290525, DGKK (108293055), DGKA (108296803), DGKZ (108304870), DGKH (108309691), DGKD (108310637), DGKG (108311109), DGKE (108311416), DGKQ (108311546).
* Digalactosyl-diacylglycerol => 1,2-Diacyl-3-beta-D-galactosyl-sn-glycerol. Digalactosyl-diacylglycerol + H2O <=> 1,2-Diacyl-3-beta-D-galactosyl-sn-glycerol + D-Galactose (R04470, EC 3.2.1.22). Catalysed by alpha-galactosidase: GLA (108287436).
* Triacylglycerol => Fatty acid + 1,2-Diacyl-sn-glycerol. Glycerol + Fatty acid <=> Triacylglycerol (R01350, EC 3.1.1.34). Catalysed by lipoprotein lipase: LPL (108312012).
* 1-Acylglycerol => 1,2-Diacyl-sn-glycerol. 2,3-Dehydroacyl-CoA + 1-Acylglycerol <=> CoA + 1,2-Diacyl-sn-glycerol (R03756, EC 2.3.1.22). Catalysed by 2-acylglycerol O-acyltransferase 3: MOGAT3; 2-acylglycerol O-acyltransferase 2: MOGAT2; 2-acylglycerol O-acyltransferase 1: MOGAT1; DGAT1/2-independent enzyme synthesizing storage lipids: TMEM68.
* Glycerone => Glycerone phosphate. ATP + Glycerone <=> ADP + Glycerone phosphate (R01011, EC 2.7.1.29). Catalysed by triose/dihydroxyacetone kinase / FAD-AMP lyase (cyclizing): TKFC (108297192).
* Glycerol <=> D-Glyceraldehyde. Glycerol + NAD+ <=> D-Glyceraldehyde + NADH + H+ (R01036, EC 1.1.1.21). Catalysed by aldehyde reductase: 108285922, 108287392, 108288774, AKR1B10 (108307283), AKR1B1 (108307285).
* D-Glyceraldehyde <=> D-Glycerate. D-Glyceraldehyde + NAD+ + H2O <=> D-Glycerate + NADH + H+ (R01752, EC 1.2.1.3). Catalysed by aldehyde dehydrogenase (NAD+): ALDH3A2 (108293488), ALDH2 (108313968), ALDH1B1 (108314299); aldehyde dehydrogenase family 9 member A1: ALDH9A1 (108308298); aldehyde dehydrogenase family 7 member A1: ALDH7A1 (108284323), 108301874.
* D-Glycerate => 2-Phospho-D-glycerate. D-Glycerate + ATP <=> 2-Phospho-D-glycerate + ADP (R08572, EC 2.7.1.165). Catalysed by glycerate 2-kinase: GLYCTK (108315111).
* Glycerol <=> D-Glyceraldehyde. Glycerol + NADP+ <=> D-Glyceraldehyde + NADPH + H+ (R01041, EC 1.1.1.2, 1.1.1.21). Catalysed by alcohol dehydrogenase (NADP+): AKR1A1 (108312757); aldehyde reductase: 108285922, 108287392, 108288774, AKR1B10, AKR1B1.

## Modules complete in this genome
* Acylglycerol degradation (M00098)
* Triacylglycerol biosynthesis (M00089)
